A KEGG organism pathway
Organism: Eleftheria terrae (Prokaryotes > Bacteria > Betaproteobacteria > Eleftheria)
Genes are placed on KEGG's reference pathway by orthology. The organism may not use every step.

[Reaction sequence 1]
1) 5-Phospho-alpha-D-ribose 1-diphosphate + L-Glutamine => 5-Phosphoribosylamine. 5-Phosphoribosylamine + Diphosphate + L-Glutamate <=> L-Glutamine + 5-Phospho-alpha-D-ribose 1-diphosphate + H2O (R01072, EC 2.4.2.14). Catalysed by amidophosphoribosyltransferase: purF (N7L95_22690).
2) 5-Phosphoribosylamine => 5'-Phosphoribosylglycinamide. ATP + 5-Phosphoribosylamine + Glycine <=> ADP + Orthophosphate + 5'-Phosphoribosylglycinamide (R04144, EC 6.3.4.13). Catalysed by phosphoribosylamine---glycine ligase: purD (N7L95_22460).
3) 5'-Phosphoribosylglycinamide => 5'-Phosphoribosyl-N-formylglycinamide. 10-Formyltetrahydrofolate + 5'-Phosphoribosylglycinamide <=> Tetrahydrofolate + 5'-Phosphoribosyl-N-formylglycinamide (R04325, EC 2.1.2.2). Catalysed by phosphoribosylglycinamide formyltransferase 1: purN (N7L95_21510).
4) 5'-Phosphoribosyl-N-formylglycinamide => 2-(Formamido)-N1-(5'-phosphoribosyl)acetamidine. ATP + 5'-Phosphoribosyl-N-formylglycinamide + L-Glutamine + H2O <=> ADP + Orthophosphate + 2-(Formamido)-N1-(5'-phosphoribosyl)acetamidine + L-Glutamate (R04463, EC 6.3.5.3). Catalysed by phosphoribosylformylglycinamidine synthase: purL (N7L95_02305).
5) 2-(Formamido)-N1-(5'-phosphoribosyl)acetamidine => Aminoimidazole ribotide. ATP + 2-(Formamido)-N1-(5'-phosphoribosyl)acetamidine <=> ADP + Orthophosphate + Aminoimidazole ribotide (R04208, EC 6.3.3.1). Catalysed by phosphoribosylformylglycinamidine cyclo-ligase: purM (N7L95_07200).
6) Aminoimidazole ribotide => 5-Carboxyamino-1-(5-phospho-D-ribosyl)imidazole. ATP + Aminoimidazole ribotide + HCO3- <=> ADP + Orthophosphate + 5-Carboxyamino-1-(5-phospho-D-ribosyl)imidazole (R07404, EC 6.3.4.18). Catalysed by 5-(carboxyamino)imidazole ribonucleotide synthase: N7L95_19145.
7) 5-Carboxyamino-1-(5-phospho-D-ribosyl)imidazole <=> 1-(5-Phospho-D-ribosyl)-5-amino-4-imidazolecarboxylate (R07405, EC 5.4.99.18). Catalysed by 5-(carboxyamino)imidazole ribonucleotide mutase: purE (N7L95_19150).
8) 1-(5-Phospho-D-ribosyl)-5-amino-4-imidazolecarboxylate <=> 1-(5'-Phosphoribosyl)-5-amino-4-(N-succinocarboxamide)-imidazole. ATP + 1-(5-Phospho-D-ribosyl)-5-amino-4-imidazolecarboxylate + L-Aspartate <=> ADP + Orthophosphate + 1-(5'-Phosphoribosyl)-5-amino-4-(N-succinocarboxamide)-imidazole (R04591, EC 6.3.2.6). Catalysed by phosphoribosylaminoimidazole-succinocarboxamide synthase: N7L95_19160.
9) 1-(5'-Phosphoribosyl)-5-amino-4-(N-succinocarboxamide)-imidazole <=> 1-(5'-Phosphoribosyl)-5-amino-4-imidazolecarboxamide. 1-(5'-Phosphoribosyl)-5-amino-4-(N-succinocarboxamide)-imidazole <=> Fumarate + 1-(5'-Phosphoribosyl)-5-amino-4-imidazolecarboxamide (R04559, EC 4.3.2.2). Catalysed by adenylosuccinate lyase: purB (N7L95_14460).
10) 1-(5'-Phosphoribosyl)-5-amino-4-imidazolecarboxamide => 1-(5'-Phosphoribosyl)-5-formamido-4-imidazolecarboxamide. 10-Formyltetrahydrofolate + 1-(5'-Phosphoribosyl)-5-amino-4-imidazolecarboxamide <=> Tetrahydrofolate + 1-(5'-Phosphoribosyl)-5-formamido-4-imidazolecarboxamide (R04560, EC 2.1.2.3). Catalysed by phosphoribosylaminoimidazolecarboxamide formyltransferase / IMP cyclohydrolase: purH (N7L95_20365).
11) 1-(5'-Phosphoribosyl)-5-formamido-4-imidazolecarboxamide <=> IMP. IMP + H2O <=> 1-(5'-Phosphoribosyl)-5-formamido-4-imidazolecarboxamide (R01127, EC 3.5.4.10). Catalysed by phosphoribosylaminoimidazolecarboxamide formyltransferase / IMP cyclohydrolase: purH.

[Reaction sequence 2 (genes listed for only part of it)]
1) AMP => IMP. Reaction R00181. No gene is listed for this step.
2) IMP => Inosine. IMP + H2O <=> Inosine + Orthophosphate (R01126, EC 3.1.3.5). Catalysed by 5'-nucleotidase: N7L95_11315, N7L95_11735; 5'/3'-nucleotidase: surE (N7L95_05080).
3) From the substrate of step 1: AMP => Adenosine. AMP + H2O <=> Adenosine + Orthophosphate (R00183, EC 3.1.3.5). Catalysed by 5'-nucleotidase: N7L95_11315, N7L95_11735; 5'/3'-nucleotidase: surE.
4) Adenosine => Inosine. Adenosine + H2O <=> Inosine + Ammonia (R01560, EC 3.5.4.4). Catalysed by purine-nucleoside/S-methyl-5'-thioadenosine phosphorylase / adenosine deaminase: pgeF (N7L95_03805).
5) Inosine <=> Hypoxanthine. Inosine + Orthophosphate <=> Hypoxanthine + alpha-D-Ribose 1-phosphate (R01863, EC 2.4.2.1). Catalysed by purine-nucleoside/S-methyl-5'-thioadenosine phosphorylase / adenosine deaminase: pgeF; purine/pyrimidine-nucleoside phosphorylase: N7L95_07400.
6) Hypoxanthine => Xanthine. Hypoxanthine + NAD+ + H2O <=> Xanthine + NADH + H+ (R01768, EC 1.17.1.4). Catalysed by xanthine dehydrogenase YagR molybdenum-binding subunit: N7L95_04205, N7L95_10100; xanthine dehydrogenase YagS FAD-binding subunit: N7L95_04200, N7L95_10095; xanthine dehydrogenase small subunit: xdhA (N7L95_11885); xanthine dehydrogenase large subunit: xdhB (N7L95_11880); xanthine dehydrogenase YagT iron-sulfur-binding subunit: N7L95_04195, N7L95_10090.
7) Xanthine => Urate. Xanthine + NAD+ + H2O <=> Urate + NADH + H+ (R02103, EC 1.17.1.4). Catalysed by xanthine dehydrogenase YagR molybdenum-binding subunit: N7L95_04205, N7L95_10100; xanthine dehydrogenase YagS FAD-binding subunit: N7L95_04200, N7L95_10095; xanthine dehydrogenase small subunit: xdhA; xanthine dehydrogenase large subunit: xdhB; xanthine dehydrogenase YagT iron-sulfur-binding subunit: N7L95_04195, N7L95_10090.

[Reaction sequence 3]
1) IMP => Xanthosine 5'-phosphate. IMP + NAD+ + H2O <=> Xanthosine 5'-phosphate + NADH + H+ (R01130, EC 1.1.1.205). Catalysed by IMP dehydrogenase: guaB (N7L95_02130).
2) Xanthosine 5'-phosphate => GMP. ATP + Xanthosine 5'-phosphate + Ammonia <=> AMP + Diphosphate + GMP (R01230, EC 6.3.5.2). Catalysed by GMP synthase (glutamine-hydrolysing): guaA (N7L95_02135). Alternatively: ATP + Xanthosine 5'-phosphate + L-Glutamine + H2O <=> AMP + Diphosphate + GMP + L-Glutamate (R01231, EC 6.3.5.2). Catalysed by GMP synthase (glutamine-hydrolysing): guaA.
3) GMP <=> GDP. ATP + GMP <=> ADP + GDP (R00332, EC 2.7.4.8). Catalysed by guanylate kinase: gmk (N7L95_09165).
4) GDP <=> GTP. ATP + GDP <=> ADP + GTP (R00330, EC 2.7.4.6). Catalysed by nucleoside-diphosphate kinase: ndk (N7L95_04645).

[Reaction sequence 4]
1) IMP => N6-(1,2-Dicarboxyethyl)-AMP. GTP + IMP + L-Aspartate <=> GDP + Orthophosphate + N6-(1,2-Dicarboxyethyl)-AMP (R01135, EC 6.3.4.4). Catalysed by adenylosuccinate synthase: N7L95_04570.
2) N6-(1,2-Dicarboxyethyl)-AMP => AMP. N6-(1,2-Dicarboxyethyl)-AMP <=> Fumarate + AMP (R01083, EC 4.3.2.2). Catalysed by adenylosuccinate lyase: purB.
3) AMP <=> ADP. ATP + AMP <=> 2 ADP (R00127, EC 2.7.4.3). Catalysed by adenylate kinase: adk (N7L95_24215).
4) ADP <=> ATP. ATP + NDP <=> ADP + Nucleoside triphosphate (R00331, EC 2.7.4.6). Catalysed by nucleoside-diphosphate kinase: ndk.

[Reaction sequence 5]
1) ADP => dADP. dADP + Thioredoxin disulfide + H2O <=> Thioredoxin + ADP (R02017, EC 1.17.4.1). Catalysed by ribonucleoside-diphosphate reductase alpha chain: N7L95_10650, N7L95_19795; ribonucleoside-diphosphate reductase beta chain: N7L95_19800.
2) dADP <=> dATP. ATP + dADP <=> ADP + dATP (R01137, EC 2.7.4.6). Catalysed by nucleoside-diphosphate kinase: ndk.
3) New starting compound: GDP => dGDP. dGDP + Thioredoxin disulfide + H2O <=> GDP + Thioredoxin (R02019, EC 1.17.4.1). Catalysed by ribonucleoside-diphosphate reductase alpha chain: N7L95_10650, N7L95_19795; ribonucleoside-diphosphate reductase beta chain: N7L95_19800.
4) dGDP <=> dGTP. ATP + dGDP <=> ADP + dGTP (R01857, EC 2.7.4.6). Catalysed by nucleoside-diphosphate kinase: ndk.
5) New starting compound: CDP => dCDP. dCDP + Thioredoxin disulfide + H2O <=> Thioredoxin + CDP (R02024, EC 1.17.4.1). Catalysed by ribonucleoside-diphosphate reductase alpha chain: N7L95_10650, N7L95_19795; ribonucleoside-diphosphate reductase beta chain: N7L95_19800.
6) dCDP => dCTP. ATP + dCDP <=> ADP + dCTP (R02326, EC 2.7.4.6). Catalysed by nucleoside-diphosphate kinase: ndk.
7) New starting compound: UDP => dUDP. dUDP + Thioredoxin disulfide + H2O <=> Thioredoxin + UDP (R02018, EC 1.17.4.1). Catalysed by ribonucleoside-diphosphate reductase alpha chain: N7L95_10650, N7L95_19795; ribonucleoside-diphosphate reductase beta chain: N7L95_19800.
8) dUDP => dUTP. ATP + dUDP <=> ADP + dUTP (R02331, EC 2.7.4.6). Catalysed by nucleoside-diphosphate kinase: ndk.

[Reaction sequence 6]
1) GMP => Guanosine. GMP + H2O <=> Guanosine + Orthophosphate (R01227, EC 3.1.3.5). Catalysed by 5'-nucleotidase: N7L95_11315, N7L95_11735; 5'/3'-nucleotidase: surE.
2) Guanosine <=> Guanine. Guanosine + Orthophosphate <=> Guanine + alpha-D-Ribose 1-phosphate (R02147, EC 2.4.2.1). Catalysed by purine-nucleoside/S-methyl-5'-thioadenosine phosphorylase / adenosine deaminase: pgeF; purine/pyrimidine-nucleoside phosphorylase: N7L95_07400.
3) Guanine => Xanthine. Guanine + H2O <=> Xanthine + Ammonia (R01676, EC 3.5.4.3). Catalysed by guanine deaminase: guaD (N7L95_11865), guaD (N7L95_21105).
4) Xanthine => Urate. Reaction R02103 (N7L95_04205, N7L95_10100, N7L95_04200, N7L95_10095, xdhA, xdhB, N7L95_04195, N7L95_10090), as in step 7 of reaction sequence 2.

[Further reactions]
* 5-Hydroxyisourate => 5-Hydroxy-2-oxo-4-ureido-2,5-dihydro-1H-imidazole-5-carboxylate. 5-Hydroxyisourate + H2O <=> 5-Hydroxy-2-oxo-4-ureido-2,5-dihydro-1H-imidazole-5-carboxylate (R06601, EC 3.5.2.17). Catalysed by 5-hydroxyisourate hydrolase: uraH (N7L95_09295), uraH (N7L95_11955).
* (S)-Allantoin <=> Allantoate. (S)-Allantoin + H2O <=> Allantoate (R02425, EC 3.5.2.5). Catalysed by allantoinase: puuE (N7L95_09305).
* D-Ribose 5-phosphate => 5-Phospho-alpha-D-ribose 1-diphosphate. ATP + D-Ribose 5-phosphate <=> AMP + 5-Phospho-alpha-D-ribose 1-diphosphate (R01049, EC 2.7.6.1). Catalysed by ribose-phosphate pyrophosphokinase: N7L95_19720.
* 1-(5'-Phosphoribosyl)-5-amino-4-imidazolecarboxamide <=> 5-Amino-4-imidazolecarboxyamide. 1-(5'-Phosphoribosyl)-5-amino-4-imidazolecarboxamide + Diphosphate <=> 5-Amino-4-imidazolecarboxyamide + 5-Phospho-alpha-D-ribose 1-diphosphate (R04378, EC 2.4.2.7). Catalysed by adenine phosphoribosyltransferase: N7L95_15520.
* AMP => Adenine. AMP + H2O <=> Adenine + D-Ribose 5-phosphate (R00182, EC 3.2.2.4). Catalysed by AMP nucleosidase: N7L95_11000.
* Adenine => Hypoxanthine. Adenine + H2O <=> Hypoxanthine + Ammonia (R01244, EC 3.5.4.2). Catalysed by adenine deaminase: N7L95_21135.
* dAMP <=> dADP. ATP + dAMP <=> ADP + dADP (R01547, EC 2.7.4.3). Catalysed by adenylate kinase: adk.
* dAMP <=> Deoxyadenosine. dAMP + H2O <=> Deoxyadenosine + Orthophosphate (R02088, EC 3.1.3.5, 3.1.3.89). Catalysed by 5'-nucleotidase: N7L95_11315, N7L95_11735; 5'/3'-nucleotidase: surE; 5'-nucleotidase: N7L95_21245.
* AMP <=> Adenine. AMP + Diphosphate <=> Adenine + 5-Phospho-alpha-D-ribose 1-diphosphate (R00190, EC 2.4.2.7). Catalysed by adenine phosphoribosyltransferase: N7L95_15520.
* Adenosine <=> AMP. ATP + Adenosine <=> ADP + AMP (R00185, EC 2.7.1.20). Catalysed by adenosine kinase: N7L95_19815.
* Adenosine <=> Adenine. Adenosine + Orthophosphate <=> Adenine + alpha-D-Ribose 1-phosphate (R01561, EC 2.4.2.1). Catalysed by purine-nucleoside/S-methyl-5'-thioadenosine phosphorylase / adenosine deaminase: pgeF; purine/pyrimidine-nucleoside phosphorylase: N7L95_07400.
* Xanthosine 5'-phosphate => Xanthosine. Xanthosine 5'-phosphate + H2O <=> Xanthosine + Orthophosphate (R02719, EC 3.1.3.5). Catalysed by 5'-nucleotidase: N7L95_11315, N7L95_11735; 5'/3'-nucleotidase: surE.
* Xanthosine <=> Xanthine. Xanthosine + Orthophosphate <=> Xanthine + alpha-D-Ribose 1-phosphate (R02297, EC 2.4.2.1). Catalysed by purine/pyrimidine-nucleoside phosphorylase: N7L95_07400.
* Urea => HCO3- + Ammonia. Urea + 2 H2O <=> HCO3- + 2 Ammonia (R13420, EC 3.5.1.5). Catalysed by urease subunit alpha: ureC (N7L95_09390); urease subunit beta: N7L95_09385; urease subunit gamma: N7L95_09375.
* P1,P4-Bis(5'-adenosyl)tetraphosphate => ADP. P1,P4-Bis(5'-adenosyl)tetraphosphate + H2O <=> 2 ADP (R00125, EC 3.6.1.41). Catalysed by bis(5'-nucleosyl)-tetraphosphatase (symmetrical): N7L95_08725.
* ATP => 3',5'-Cyclic AMP. ATP <=> 3',5'-Cyclic AMP + Diphosphate (R00089, EC 4.6.1.1). Catalysed by adenylate cyclase: N7L95_01325, N7L95_15035, N7L95_21760, N7L95_24170.
* GMP => IMP. IMP + Ammonia + NADP+ <=> GMP + NADPH + H+ (R01134, EC 1.7.1.7). Catalysed by GMP reductase: N7L95_07705.
* dGTP => dGMP. dGTP + H2O <=> dGMP + Diphosphate (R01855, EC 3.6.1.-). Catalysed by XTP/dITP diphosphohydrolase: rdgB (N7L95_09140).
* dGMP <=> Deoxyguanosine. dGMP + H2O <=> Deoxyguanosine + Orthophosphate (R01968, EC 3.1.3.5, 3.1.3.89). Catalysed by 5'-nucleotidase: N7L95_11315, N7L95_11735; 5'/3'-nucleotidase: surE; 5'-nucleotidase: N7L95_21245.
* dGMP <=> dGDP. ATP + dGMP <=> ADP + dGDP (R02090, EC 2.7.4.8). Catalysed by guanylate kinase: gmk.
* N6-Succino-2-amino-2'-deoxyadenylate => dZMP. N6-Succino-2-amino-2'-deoxyadenylate <=> dZMP + Fumarate (R12851, EC 4.3.2.2). Catalysed by adenylosuccinate lyase: purB.
* dZMP => dZDP. dZMP + ATP <=> dZDP + ADP (R12852, EC 2.7.4.8). Catalysed by guanylate kinase: gmk.
* dZDP => dZTP. dZDP + ATP <=> dZTP + ADP (R12853, EC 2.7.4.6). Catalysed by nucleoside-diphosphate kinase: ndk.
* dGTP => Deoxyguanosine. dGTP + H2O <=> Deoxyguanosine + Triphosphate (R01856, EC 3.1.5.1). Catalysed by dGTPase: N7L95_19315.
* GTP => Guanosine 3'-diphosphate 5'-triphosphate. ATP + GTP <=> AMP + Guanosine 3'-diphosphate 5'-triphosphate (R00429, EC 2.7.6.5). Catalysed by GTP pyrophosphokinase: N7L95_01760; GTP diphosphokinase / guanosine-3',5'-bis(diphosphate) 3'-diphosphatase: N7L95_09175.
* Guanosine 3'-diphosphate 5'-triphosphate <=> Guanosine 3',5'-bis(diphosphate). Guanosine 3'-diphosphate 5'-triphosphate + H2O <=> Guanosine 3',5'-bis(diphosphate) + Orthophosphate (R03409, EC 3.6.1.11, 3.6.1.40). Catalysed by exopolyphosphatase / guanosine-5'-triphosphate,3'-diphosphate pyrophosphatase: N7L95_21730.
* Guanosine 3',5'-bis(diphosphate) <=> GDP. Guanosine 3',5'-bis(diphosphate) + H2O <=> GDP + Diphosphate (R00336, EC 3.1.7.2). Catalysed by GTP diphosphokinase / guanosine-3',5'-bis(diphosphate) 3'-diphosphatase: N7L95_09175.
* GTP => 3',5'-Cyclic GMP. GTP <=> 3',5'-Cyclic GMP + Diphosphate (R00434, EC 4.6.1.1). Catalysed by adenylate cyclase: N7L95_01325, N7L95_15035, N7L95_21760, N7L95_24170.
* IDP <=> ITP. ATP + IDP <=> ADP + ITP (R00722, EC 2.7.4.6). Catalysed by nucleoside-diphosphate kinase: ndk.
* ITP => IMP. ITP + H2O <=> IMP + Diphosphate (R00720, EC 3.6.1.66). Catalysed by XTP/dITP diphosphohydrolase: rdgB.
* ADP-ribose => D-Ribose 5-phosphate. ADP-ribose + H2O <=> AMP + D-Ribose 5-phosphate (R01054, EC 3.6.1.13, 3.6.1.-). Catalysed by ADP-ribose diphosphatase: N7L95_23345.
* XTP => Xanthosine 5'-phosphate. XTP + H2O <=> Xanthosine 5'-phosphate + Diphosphate (R02720, EC 3.6.1.66). Catalysed by XTP/dITP diphosphohydrolase: rdgB.
* dIDP <=> dITP. ATP + dIDP <=> ADP + dITP (R03530, EC 2.7.4.6). Catalysed by nucleoside-diphosphate kinase: ndk.
* dITP => 2'-Deoxyinosine 5'-phosphate. dITP + H2O <=> 2'-Deoxyinosine 5'-phosphate + Diphosphate (R03531, EC 3.6.1.66). Catalysed by XTP/dITP diphosphohydrolase: rdgB.
* 2',3'-Cyclic AMP => 3'-AMP. 2',3'-Cyclic AMP + H2O <=> 3'-AMP (R03537, EC 3.1.4.16). Catalysed by 2',3'-cyclic-nucleotide 2'-phosphodiesterase / 3'-nucleotidase: N7L95_25655.
* 3'-AMP => Adenosine. 3'-AMP + H2O <=> Adenosine + Orthophosphate (R01562, EC 3.1.3.6). Catalysed by 2',3'-cyclic-nucleotide 2'-phosphodiesterase / 3'-nucleotidase: N7L95_25655; 5'/3'-nucleotidase: surE.
* 2',3'-Cyclic GMP => Guanosine 3'-phosphate. 2',3'-Cyclic GMP + H2O <=> Guanosine 3'-phosphate (R05135, EC 3.1.4.16). Catalysed by 2',3'-cyclic-nucleotide 2'-phosphodiesterase / 3'-nucleotidase: N7L95_25655.
* Guanosine 3'-phosphate => Guanosine. Guanosine 3'-phosphate + H2O <=> Guanosine + Orthophosphate (R02148, EC 3.1.3.6). Catalysed by 2',3'-cyclic-nucleotide 2'-phosphodiesterase / 3'-nucleotidase: N7L95_25655; 5'/3'-nucleotidase: surE.
* Sulfate => Adenylyl sulfate. ATP + Sulfate <=> Diphosphate + Adenylyl sulfate (R00529, EC 2.7.7.4). Catalysed by sulfate adenylyltransferase subunit 1: N7L95_05475; sulfate adenylyltransferase subunit 2: cysD (N7L95_05470).

[Compounds on the reference map, across all species]
ATP; ADP; CO2; Ammonia; AMP; GDP; Glycine; DNA; GTP; RNA; Glyoxylate; 3'-Phosphoadenylyl sulfate; Adenosine 3',5'-bisphosphate; Sulfate; L-Glutamine; ITP; Urea; IDP; D-Ribose 5-phosphate; 5-Phospho-alpha-D-ribose 1-diphosphate; IMP; dATP; GMP; Adenine; Carbamoyl phosphate; dADP; Oxalate; Adenosine; Adenylyl sulfate; Guanine; Hypoxanthine; dGTP; HCO3-; Inosine; ADP-ribose; Deoxyguanosine; dAMP; dGDP; dGMP; Urate; Xanthine; Guanosine; Allantoate; Deoxyadenosine; 3',5'-Cyclic AMP; (S)-Ureidoglycolate; alpha-D-Ribose 1-phosphate; Xanthosine 5'-phosphate; XTP; Oxalureate; 3',5'-Cyclic GMP; Guanosine 3',5'-bis(diphosphate); P1,P4-Bis(5'-adenosyl)tetraphosphate; P1,P4-Bis(5'-guanosyl) tetraphosphate; dIDP; dITP; 3'-AMP; Oxamate; Xanthosine; (S)-Ureidoglycine; (R)(-)-Allantoin; (S)-Allantoin; 2',3'-Cyclic AMP; N-Formiminoglycine; 5-Phosphoribosylamine; Aminoimidazole ribotide; Adenosine tetraphosphate; Inosine 5'-tetraphosphate; N6-(1,2-Dicarboxyethyl)-AMP; 5'-Phosphoribosylglycinamide; 5-Amino-4-imidazolecarboxyamide; 5'-Phosphoribosyl-N-formylglycinamide; P1,P4-Bis(5'-xanthosyl) tetraphosphate; Guanosine 3'-diphosphate 5'-triphosphate; 2-(Formamido)-N1-(5'-phosphoribosyl)acetamidine; 1-(5'-Phosphoribosyl)-5-amino-4-imidazolecarboxamide; 1-(5'-Phosphoribosyl)-5-formamido-4-imidazolecarboxamide; 1-(5-Phospho-D-ribosyl)-5-amino-4-imidazolecarboxylate; 1-(5'-Phosphoribosyl)-5-amino-4-(N-succinocarboxamide)-imidazole; 5-Aminoimidazole; Deoxyinosine; Urate-3-ribonucleoside; 5-Ureido-4-imidazole carboxylate; 5-Amino-4-imidazole carboxylate; Acetyl adenylate; Guanosine 3'-phosphate; 2',3'-Cyclic GMP; Imidazolone; 2'-Deoxyinosine 5'-phosphate; P1,P3-Bis(5'-adenosyl) triphosphate; 5'-Benzoylphosphoadenosine; 5'-Butyrylphosphoinosine; 5-Hydroxyisourate; 5-Hydroxy-2-oxo-4-ureido-2,5-dihydro-1H-imidazole-5-carboxylate; 5-Carboxyamino-1-(5-phospho-D-ribosyl)imidazole; N6-Succino-2-amino-2'-deoxyadenylate; dZMP; dZDP; dZTP; 8-Hydroxyadenine; 2,8-Dihydroxyadenine

This pathway is Purine metabolism - Eleftheria terrae.
KEGG pathway etb00230
Class: Metabolism > Nucleotide metabolism

[Modules complete in this genome]
* De novo purine biosynthesis, PRPP + glutamine => IMP (M00048)
* Adenine ribonucleotide biosynthesis, IMP => ADP,ATP (M00049)
* Guanine ribonucleotide biosynthesis, IMP => GDP,GTP (M00050)
* Deoxyribonucleotide biosynthesis, ADP/GDP/CDP/UDP => dATP/dGTP/dCTP/dUTP (M00053)
* PRPP biosynthesis, ribose-5P => PRPP (M00005)
* Guanine ribonucleotide degradation, GMP => Urate (M00959)
* Adenine ribonucleotide degradation, AMP => Urate (M00958)

[Related pathways]
* Pentose phosphate pathway; Arginine biosynthesis; Alanine, aspartate and glutamate metabolism; Glycine, serine and threonine metabolism; Histidine metabolism; Glyoxylate and dicarboxylate metabolism; Thiamine metabolism; Riboflavin metabolism; Folate biosynthesis
